FMN biosynthesis in Sanguibacteroides justesenii

Class: Cofactor biosynthesis. Proteins placed by automatic annotation (unreviewed entries).

Sub-pathway: FMN from riboflavin (ATP route)
Step 1 of 1: riboflavin kinase (EC 2.7.1.26); FAD synthase (EC 2.7.7.2). Genes: BA92_09055 (A0A0C3MD81)
  riboflavin + ATP = FMN + ADP + H(+) [RHEA:14357]
  FMN + ATP + H(+) = FAD + diphosphate [RHEA:17237]
